Organism: Lactococcus garvieae Lg2. Proteins placed by automatic annotation (unreviewed entries).

Sub-pathway: XMP from xanthine
Step 1 of 1: xanthine phosphoribosyltransferase (EC 2.4.2.22). Genes: xpt (LCGL_1003, F9VDR2)
  XMP + diphosphate = xanthine + 5-phospho-alpha-D-ribose 1-diphosphate [RHEA:10800]

Pathway: XMP biosynthesis via salvage pathway (purine metabolism) in Lactococcus garvieae Lg2.
